Fatty acid biosynthesis in Sphingomonas changnyeongensis

Class: Lipid metabolism. Proteins placed by automatic annotation (unreviewed entries).

Member: enoyl-[acyl-carrier-protein] reductase (NADH) (EC 1.3.1.9). Genes: fabI (GVO57_02795, A0A7Z2NV21)
  a 2,3-saturated acyl-[ACP] + NAD(+) = a (2E)-enoyl-[ACP] + NADH + H(+) [RHEA:10240]
Member: beta-ketoacyl-[acyl-carrier-protein] synthase III (EC 2.3.1.180). Genes: fabH (GVO57_02215, A0A7Z2NUL5)
  malonyl-[ACP] + acetyl-CoA + H(+) = 3-oxobutanoyl-[ACP] + CO2 + CoA [RHEA:12080]
Member: 3-oxoacyl-[acyl-carrier-protein] reductase (EC 1.1.1.100). Genes: fabG (GVO57_06940, A0A7Z2S8G3)
  a (3R)-hydroxyacyl-[ACP] + NADP(+) = a 3-oxoacyl-[ACP] + NADPH + H(+) [RHEA:17397]
Member: beta-ketoacyl-[acyl-carrier-protein] synthase I (EC 2.3.1.41); beta-ketoacyl-[acyl-carrier-protein] synthase II (EC 2.3.1.179). Genes: fabF (GVO57_00410, A0A7Z2NUP4)
  a fatty acyl-[ACP] + malonyl-[ACP] + H(+) = a 3-oxoacyl-[ACP] + holo-[ACP] + CO2 [RHEA:22836]
  (9Z)-hexadecenoyl-[ACP] + malonyl-[ACP] + H(+) = 3-oxo-(11Z)-octadecenoyl-[ACP] + holo-[ACP] + CO2 [RHEA:55040]
Other members. Genes: acpP (GVO57_00415, A0A7Z2NTJ3), accB (GVO57_09195, A0A7Z2NW65)
